Molybdopterin biosynthesis in Neophocaena asiaeorientalis asiaeorientalis

Class: Cofactor biosynthesis. Proteins placed by automatic annotation (unreviewed entries).

Member: molybdopterin synthase (EC 2.8.1.12). Genes: MOCS2 (A0A341B001)
  2 [molybdopterin-synthase sulfur-carrier protein]-C-terminal-Gly-aminoethanethioate + cyclic pyranopterin phosphate + H2O = molybdopterin + 2 [molybdopterin-synthase sulfur-carrier protein]-C-terminal Gly-Gly + 2 H(+) [RHEA:26333]
Member: molybdopterin molybdotransferase (EC 2.10.1.1); molybdopterin adenylyltransferase (EC 2.7.7.75). Genes: GPHN (A0A341BJW4)
  adenylyl-molybdopterin + molybdate = Mo-molybdopterin + AMP + H(+) [RHEA:35047]
  molybdopterin + ATP + H(+) = adenylyl-molybdopterin + diphosphate [RHEA:31331]
Member: molybdopterin-synthase adenylyltransferase (EC 2.7.7.80); molybdopterin synthase sulfurtransferase (EC 2.8.1.11). Genes: LOC112393157 (A0A341APA8), MOCS3 (A0A341BVX3)
  [molybdopterin-synthase sulfur-carrier protein]-C-terminal Gly-Gly + ATP + H(+) = [molybdopterin-synthase sulfur-carrier protein]-C-terminal Gly-Gly-AMP + diphosphate [RHEA:43616]
  [molybdopterin-synthase sulfur-carrier protein]-C-terminal Gly-Gly-AMP + S-sulfanyl-L-cysteinyl-[cysteine desulfurase] + AH2 = [molybdopterin-synthase sulfur-carrier protein]-C-terminal-Gly-aminoethanethioate + L-cysteinyl-[cysteine desulfurase] + A + AMP + 2 H(+) [RHEA:48612]
Member: cyclic pyranopterin monophosphate synthase (EC 4.6.1.17); GTP 3',8-cyclase (EC 4.1.99.22). Genes: MOCS1 (A0A341D4G5)
  (8S)-3',8-cyclo-7,8-dihydroguanosine 5'-triphosphate = cyclic pyranopterin phosphate + diphosphate [RHEA:49580]
  GTP + AH2 + S-adenosyl-L-methionine = (8S)-3',8-cyclo-7,8-dihydroguanosine 5'-triphosphate + 5'-deoxyadenosine + L-methionine + A + H(+) [RHEA:49576]
Other members. Genes: LOC112392640 (A0A341AHW3)
